Organism: Oryza sativa Indica Group
Source: PlantRegMap (part 6 of 8)
Method: promoter scan with the factor's binding motif, no further support

Genes with the motif in their promoter, continued:
BGIOSGA033235, BGIOSGA008730, BGIOSGA014055, BGIOSGA028443, BGIOSGA009593, BGIOSGA012796, BGIOSGA021717, BGIOSGA021072, BGIOSGA014456, BGIOSGA016424, BGIOSGA030357, BGIOSGA022118, BGIOSGA018626, BGIOSGA007152, BGIOSGA009000, BGIOSGA034844, BGIOSGA027115, BGIOSGA030173, BGIOSGA024220, BGIOSGA033044, BGIOSGA016655, BGIOSGA009032, BGIOSGA020733, BGIOSGA034311, BGIOSGA036381,
BGIOSGA037455, BGIOSGA028607, BGIOSGA024173, BGIOSGA015212, BGIOSGA002106, BGIOSGA019670, BGIOSGA016446, BGIOSGA019447, BGIOSGA012049, BGIOSGA008339, BGIOSGA012113, BGIOSGA029651, BGIOSGA019879, BGIOSGA010520, BGIOSGA023869, BGIOSGA031431, BGIOSGA011437, BGIOSGA015624, BGIOSGA017233, BGIOSGA001608, BGIOSGA003379, BGIOSGA032013, BGIOSGA030354, BGIOSGA037818, BGIOSGA007194,
BGIOSGA008379, BGIOSGA000821, BGIOSGA018033, BGIOSGA007549, BGIOSGA016418, BGIOSGA004364, BGIOSGA003807, BGIOSGA023100, BGIOSGA018625, BGIOSGA022504, BGIOSGA022353, BGIOSGA008952, BGIOSGA011542, BGIOSGA012670, BGIOSGA019334, BGIOSGA013343, BGIOSGA023278, BGIOSGA006527, BGIOSGA008200, BGIOSGA035578, BGIOSGA011227, BGIOSGA019686, BGIOSGA007042, BGIOSGA005274, BGIOSGA016516,
BGIOSGA011673, BGIOSGA037489, BGIOSGA011080, BGIOSGA026594, BGIOSGA000783, BGIOSGA011848, BGIOSGA020485, BGIOSGA013163, BGIOSGA023591, BGIOSGA020310, BGIOSGA001200, BGIOSGA019077, BGIOSGA031719, BGIOSGA007842, BGIOSGA035864, BGIOSGA003816, BGIOSGA012385, BGIOSGA011903, BGIOSGA014911, BGIOSGA021711, BGIOSGA033263, BGIOSGA036838, BGIOSGA023813, BGIOSGA012689, BGIOSGA013329,
BGIOSGA038618, BGIOSGA038461, BGIOSGA031058, BGIOSGA011236, BGIOSGA008595, BGIOSGA011899, BGIOSGA011049, BGIOSGA027422, BGIOSGA019495, BGIOSGA037191, BGIOSGA005463, BGIOSGA014694, BGIOSGA019404, BGIOSGA003128, BGIOSGA029774, BGIOSGA036839, BGIOSGA019192, BGIOSGA012805, BGIOSGA036023, BGIOSGA031816, BGIOSGA026102, BGIOSGA034914, BGIOSGA031865, BGIOSGA024095, BGIOSGA013390,
BGIOSGA029033, BGIOSGA001612, BGIOSGA028498, BGIOSGA005559, BGIOSGA035965, BGIOSGA006705, BGIOSGA036073, BGIOSGA012724, BGIOSGA004184, BGIOSGA018627, BGIOSGA003830, BGIOSGA011423, BGIOSGA002362, BGIOSGA037597, BGIOSGA014146, BGIOSGA000275, BGIOSGA014143, BGIOSGA021647, BGIOSGA006617, BGIOSGA012299, BGIOSGA012526, BGIOSGA014286, BGIOSGA025136, BGIOSGA020774, BGIOSGA006927,
BGIOSGA032695, BGIOSGA033466, BGIOSGA018966, BGIOSGA029853, BGIOSGA039305, BGIOSGA008259, BGIOSGA033271, BGIOSGA019041, BGIOSGA001039, BGIOSGA015977, BGIOSGA025342, BGIOSGA027132, BGIOSGA016812, BGIOSGA004096, BGIOSGA006997, BGIOSGA001382, BGIOSGA015131, BGIOSGA004648, BGIOSGA003856, BGIOSGA009616, BGIOSGA027354, BGIOSGA033266, BGIOSGA010213, BGIOSGA000846, BGIOSGA013652,
BGIOSGA030971, BGIOSGA035600, BGIOSGA017230, BGIOSGA020891, BGIOSGA039020, BGIOSGA016808, BGIOSGA006172, BGIOSGA038945, BGIOSGA003467, BGIOSGA000471, BGIOSGA006481, BGIOSGA014859, BGIOSGA014267, BGIOSGA016640, BGIOSGA012458, BGIOSGA004576, BGIOSGA028666, BGIOSGA004206, BGIOSGA008302, BGIOSGA025805, BGIOSGA039619, BGIOSGA039948, BGIOSGA006992, BGIOSGA017576, BGIOSGA030680,
BGIOSGA029290, BGIOSGA014169, BGIOSGA008060, BGIOSGA034515, BGIOSGA003917, BGIOSGA023697, BGIOSGA033112, BGIOSGA008143, BGIOSGA008857, BGIOSGA022244, BGIOSGA032831, BGIOSGA010166, BGIOSGA036798, BGIOSGA013649, BGIOSGA012196, BGIOSGA013606, BGIOSGA012071, BGIOSGA023729, BGIOSGA000146, BGIOSGA030389, BGIOSGA031538, BGIOSGA016668, BGIOSGA026072, BGIOSGA032105, BGIOSGA025625,
BGIOSGA014016, BGIOSGA008982, BGIOSGA029359, BGIOSGA001033, BGIOSGA018005, BGIOSGA022603, BGIOSGA026566, BGIOSGA015056, BGIOSGA006013, BGIOSGA034587, BGIOSGA031194, BGIOSGA036904, BGIOSGA033732, BGIOSGA023109, BGIOSGA027759, BGIOSGA037094, BGIOSGA005160, BGIOSGA035368, BGIOSGA001355, BGIOSGA029374, BGIOSGA034022, BGIOSGA019299, BGIOSGA025006, BGIOSGA026718, BGIOSGA033357,
BGIOSGA009398, BGIOSGA037494, BGIOSGA036200, BGIOSGA011852, BGIOSGA004643, BGIOSGA030942, BGIOSGA031124, BGIOSGA007336, BGIOSGA023173, BGIOSGA008232, BGIOSGA034811, BGIOSGA013877, BGIOSGA007606, BGIOSGA001301, BGIOSGA008388, BGIOSGA027825, BGIOSGA034829, BGIOSGA039493, BGIOSGA012995, BGIOSGA001010, BGIOSGA025052, BGIOSGA004191, BGIOSGA020554, BGIOSGA026754, BGIOSGA026901,
BGIOSGA026964, BGIOSGA031931, BGIOSGA020131, BGIOSGA013585, BGIOSGA007652, BGIOSGA029855, BGIOSGA036622, BGIOSGA008396, BGIOSGA009442, BGIOSGA033110, BGIOSGA006630, BGIOSGA024044, BGIOSGA033222, BGIOSGA011976, BGIOSGA037734, BGIOSGA012381, BGIOSGA003300, BGIOSGA032316, BGIOSGA004992, BGIOSGA000196, BGIOSGA021644, BGIOSGA010464, BGIOSGA023745, BGIOSGA016663, BGIOSGA019261,
BGIOSGA022413, BGIOSGA020540, BGIOSGA011573, BGIOSGA004078, BGIOSGA035960, BGIOSGA022696, BGIOSGA035758, BGIOSGA013799, BGIOSGA004754, BGIOSGA031716, BGIOSGA009229, BGIOSGA014819, BGIOSGA028740, BGIOSGA019371, BGIOSGA037365, BGIOSGA013876, BGIOSGA036394, BGIOSGA033148, BGIOSGA028493, BGIOSGA009308, BGIOSGA018115, BGIOSGA008117, BGIOSGA010706, BGIOSGA018011, BGIOSGA026162,
BGIOSGA005417, BGIOSGA010735, BGIOSGA016609, BGIOSGA033657, BGIOSGA031789, BGIOSGA024736, BGIOSGA027553, BGIOSGA038895, BGIOSGA034608, BGIOSGA012495, BGIOSGA006674, BGIOSGA021745, BGIOSGA027566, BGIOSGA016159, BGIOSGA035743, BGIOSGA010078, BGIOSGA019877, BGIOSGA030835, BGIOSGA038102, BGIOSGA024591, BGIOSGA000961, BGIOSGA025984, BGIOSGA014622, BGIOSGA003162, BGIOSGA018810,
BGIOSGA019419, BGIOSGA006343, BGIOSGA018865, BGIOSGA013090, BGIOSGA001169, BGIOSGA025989, BGIOSGA021315, BGIOSGA035093, BGIOSGA009564, BGIOSGA035877, BGIOSGA000631, BGIOSGA037458, BGIOSGA039725, BGIOSGA018294, BGIOSGA005863, BGIOSGA003983, BGIOSGA020663, BGIOSGA008187, BGIOSGA028833, BGIOSGA025550, BGIOSGA007453, BGIOSGA040481, BGIOSGA012197, BGIOSGA026051, BGIOSGA013814,
BGIOSGA013520, BGIOSGA005567, BGIOSGA000608, BGIOSGA013039, BGIOSGA032696, BGIOSGA003848, BGIOSGA024710, BGIOSGA037089, BGIOSGA022955, BGIOSGA005889, BGIOSGA021486, BGIOSGA023519, BGIOSGA013412, BGIOSGA022334, BGIOSGA015755, BGIOSGA026834, BGIOSGA025265, BGIOSGA002272, BGIOSGA006578, BGIOSGA007908, BGIOSGA007343, BGIOSGA012324, BGIOSGA022381, BGIOSGA040327, BGIOSGA031888,
BGIOSGA037708, BGIOSGA036765, BGIOSGA009060, BGIOSGA004231, BGIOSGA024674, BGIOSGA014229, BGIOSGA022296, BGIOSGA008578, BGIOSGA006454, BGIOSGA028306, BGIOSGA005133, BGIOSGA006685, BGIOSGA005935, BGIOSGA029731, BGIOSGA022713, BGIOSGA001898, BGIOSGA025169, BGIOSGA027646, BGIOSGA014644, BGIOSGA021216, BGIOSGA028208, BGIOSGA010466, BGIOSGA015512, BGIOSGA036883, BGIOSGA033864,
BGIOSGA031758, BGIOSGA004366, BGIOSGA012791, BGIOSGA025182, BGIOSGA005812, BGIOSGA030047, BGIOSGA003289, BGIOSGA021328, BGIOSGA020274, BGIOSGA020156, BGIOSGA019902, BGIOSGA029902, BGIOSGA006081, BGIOSGA027106, BGIOSGA037419, BGIOSGA039006, BGIOSGA002608, BGIOSGA014830, BGIOSGA030685, BGIOSGA008179, BGIOSGA030383, BGIOSGA018529, BGIOSGA025480, BGIOSGA019025, BGIOSGA008548,
BGIOSGA037867, BGIOSGA028463, BGIOSGA010697, BGIOSGA011600, BGIOSGA032502, BGIOSGA020675, BGIOSGA011259, BGIOSGA030163, BGIOSGA035984, BGIOSGA029281, BGIOSGA025241, BGIOSGA000295, BGIOSGA023479, BGIOSGA017582, BGIOSGA033563, BGIOSGA021878, BGIOSGA015954, BGIOSGA027567, BGIOSGA023594, BGIOSGA026956, BGIOSGA037858, BGIOSGA035576, BGIOSGA037146, BGIOSGA034099, BGIOSGA033423,
BGIOSGA023807, BGIOSGA033252, BGIOSGA026803, BGIOSGA035376, BGIOSGA017747, BGIOSGA036276, BGIOSGA014548, BGIOSGA030881, BGIOSGA006858, BGIOSGA004103, BGIOSGA035676, BGIOSGA007128, BGIOSGA027605, BGIOSGA034120, BGIOSGA023978, BGIOSGA021573, BGIOSGA004793, BGIOSGA034648, BGIOSGA014322, BGIOSGA033225, BGIOSGA032089, BGIOSGA005070, BGIOSGA029120, BGIOSGA009665, BGIOSGA022161,
BGIOSGA027561, BGIOSGA011388, BGIOSGA032689, BGIOSGA026325, BGIOSGA007084, BGIOSGA029679, BGIOSGA000334, BGIOSGA016457, BGIOSGA029831, BGIOSGA034665, BGIOSGA025214, BGIOSGA017807, BGIOSGA030747, BGIOSGA000871, BGIOSGA022187, BGIOSGA012479, BGIOSGA020756, BGIOSGA017074, BGIOSGA036761, BGIOSGA019694, BGIOSGA012067, BGIOSGA001373, BGIOSGA013821, BGIOSGA033403, BGIOSGA014818,
BGIOSGA000867, BGIOSGA020075, BGIOSGA019044, BGIOSGA003204, BGIOSGA034409, BGIOSGA007087, BGIOSGA026041, BGIOSGA003412, BGIOSGA031448, BGIOSGA016085, BGIOSGA035305, BGIOSGA000360, BGIOSGA010245, BGIOSGA030939, BGIOSGA012330, BGIOSGA003094, BGIOSGA037714, BGIOSGA034435, BGIOSGA028760, BGIOSGA031081, BGIOSGA040394, BGIOSGA031080, BGIOSGA016383, BGIOSGA024035, BGIOSGA005448,
BGIOSGA025804, BGIOSGA031687, BGIOSGA000188, BGIOSGA013442, BGIOSGA035656, BGIOSGA021282, BGIOSGA025831, BGIOSGA006235, BGIOSGA024298, BGIOSGA034324, BGIOSGA006436, BGIOSGA005343, BGIOSGA018053, BGIOSGA022136, BGIOSGA040702, BGIOSGA016298, BGIOSGA026617, BGIOSGA029031, BGIOSGA000169, BGIOSGA023784, BGIOSGA026269, BGIOSGA022071, BGIOSGA001640, BGIOSGA001949, BGIOSGA000844,
BGIOSGA019103, BGIOSGA012235, BGIOSGA023942, BGIOSGA011683, BGIOSGA035426, BGIOSGA035619, BGIOSGA004931, BGIOSGA014308, BGIOSGA000185, BGIOSGA025496, BGIOSGA031158, BGIOSGA007338, BGIOSGA028983, BGIOSGA037568, BGIOSGA007386, BGIOSGA016057, BGIOSGA015018, BGIOSGA014832, BGIOSGA016264, BGIOSGA027384, BGIOSGA026847, BGIOSGA019910, BGIOSGA014985, BGIOSGA016737, BGIOSGA020201,
BGIOSGA024929, BGIOSGA028680, BGIOSGA037360, BGIOSGA011215, BGIOSGA027100, BGIOSGA006577, BGIOSGA013287, BGIOSGA024388, BGIOSGA017532, BGIOSGA032781, BGIOSGA026439, BGIOSGA016005, BGIOSGA040566, BGIOSGA036373, BGIOSGA037091, BGIOSGA007616, BGIOSGA016933, BGIOSGA006376, BGIOSGA034220, BGIOSGA009648, BGIOSGA008394, BGIOSGA021586, BGIOSGA031634, BGIOSGA036308, BGIOSGA014713,
BGIOSGA001636, BGIOSGA037335, BGIOSGA025935, BGIOSGA012078, BGIOSGA017302, BGIOSGA007228, BGIOSGA023422, BGIOSGA004562, BGIOSGA007195, BGIOSGA025352, BGIOSGA016370, BGIOSGA019864, BGIOSGA006937, BGIOSGA018351, BGIOSGA027618, BGIOSGA020066, BGIOSGA028447, BGIOSGA025029, BGIOSGA026746, BGIOSGA012256, BGIOSGA034823, BGIOSGA018578, BGIOSGA033710, BGIOSGA005815, BGIOSGA023707,
BGIOSGA016540, BGIOSGA027400, BGIOSGA024671, BGIOSGA009215, BGIOSGA000232, BGIOSGA013291, BGIOSGA000872, BGIOSGA030305, BGIOSGA029175, BGIOSGA002256, BGIOSGA014807, BGIOSGA002163, BGIOSGA031175, BGIOSGA000148, BGIOSGA018364, BGIOSGA023950, BGIOSGA038064, BGIOSGA001804, BGIOSGA019102, BGIOSGA019051, BGIOSGA000937, BGIOSGA024099, BGIOSGA014775, BGIOSGA029598, BGIOSGA001839,
BGIOSGA032030, BGIOSGA039881, BGIOSGA022512, BGIOSGA002399, BGIOSGA011746, BGIOSGA007320, BGIOSGA020338, BGIOSGA018513, BGIOSGA038148, BGIOSGA037905, BGIOSGA011023, BGIOSGA014980, BGIOSGA025862, BGIOSGA018178, BGIOSGA035270, BGIOSGA008412, BGIOSGA015046, BGIOSGA016626, BGIOSGA036241, BGIOSGA001590, BGIOSGA025971, BGIOSGA017072, BGIOSGA020042, BGIOSGA026698, BGIOSGA016996,
BGIOSGA018268, BGIOSGA004506, BGIOSGA004952, BGIOSGA017603, BGIOSGA028553, BGIOSGA025451, BGIOSGA014399, BGIOSGA015934, BGIOSGA034467, BGIOSGA007936, BGIOSGA008871, BGIOSGA001907, BGIOSGA008091, BGIOSGA019161, BGIOSGA038934, BGIOSGA036203, BGIOSGA022548, BGIOSGA013377, BGIOSGA029873, BGIOSGA020542, BGIOSGA012788, BGIOSGA029341, BGIOSGA003727, BGIOSGA010095, BGIOSGA006776,
BGIOSGA008405, BGIOSGA009445, BGIOSGA025303, BGIOSGA017718, BGIOSGA036072, BGIOSGA024366, BGIOSGA012705, BGIOSGA020668, BGIOSGA025234, BGIOSGA000079, BGIOSGA032011, BGIOSGA001281, BGIOSGA011488, BGIOSGA025993, BGIOSGA025022, BGIOSGA006398, BGIOSGA001716, BGIOSGA004465, BGIOSGA029111, BGIOSGA012512, BGIOSGA020477, BGIOSGA019384, BGIOSGA005249, BGIOSGA002197, BGIOSGA025556,
BGIOSGA025086, BGIOSGA006974, BGIOSGA000381, BGIOSGA031611, BGIOSGA006052, BGIOSGA000553, BGIOSGA033473, BGIOSGA017846, BGIOSGA028006, BGIOSGA006203, BGIOSGA031031, BGIOSGA004546, BGIOSGA019189, BGIOSGA007141, BGIOSGA036032, BGIOSGA017525, BGIOSGA002618, BGIOSGA002883, BGIOSGA018059, BGIOSGA023341, BGIOSGA015012, BGIOSGA001312, BGIOSGA026742, BGIOSGA003586, BGIOSGA029096,
BGIOSGA003415, BGIOSGA036512, BGIOSGA015841, BGIOSGA009138, BGIOSGA006710, BGIOSGA021618, BGIOSGA029189, BGIOSGA011561, BGIOSGA036390, BGIOSGA009286, BGIOSGA033308, BGIOSGA023115, BGIOSGA030429, BGIOSGA002450, BGIOSGA020947, BGIOSGA036857, BGIOSGA003487, BGIOSGA010626, BGIOSGA040179, BGIOSGA036365, BGIOSGA011518, BGIOSGA029597, BGIOSGA035853, BGIOSGA001885, BGIOSGA008596,
BGIOSGA025985, BGIOSGA040399, BGIOSGA022332, BGIOSGA014822, BGIOSGA026113, BGIOSGA009807, BGIOSGA026358, BGIOSGA016598, BGIOSGA013154, BGIOSGA027944, BGIOSGA035545, BGIOSGA029648, BGIOSGA026782, BGIOSGA031971, BGIOSGA017758, BGIOSGA016308, BGIOSGA035602, BGIOSGA005655, BGIOSGA026762, BGIOSGA002351, BGIOSGA005432, BGIOSGA003453, BGIOSGA026326, BGIOSGA030414, BGIOSGA018660,
BGIOSGA017596, BGIOSGA004752, BGIOSGA017649, BGIOSGA012609, BGIOSGA040711, BGIOSGA017590, BGIOSGA034529, BGIOSGA026350, BGIOSGA001682, BGIOSGA036354, BGIOSGA001552, BGIOSGA005118, BGIOSGA003359, BGIOSGA030102, BGIOSGA005906, BGIOSGA017374, BGIOSGA007817, BGIOSGA014861, BGIOSGA029099, BGIOSGA017974, BGIOSGA022755, BGIOSGA034673, BGIOSGA000595, BGIOSGA016330, BGIOSGA011690,
BGIOSGA026216, BGIOSGA034279, BGIOSGA028414, BGIOSGA004665, BGIOSGA030192, BGIOSGA033274, BGIOSGA032839, BGIOSGA000655, BGIOSGA021067, BGIOSGA030159, BGIOSGA011118, BGIOSGA017350, BGIOSGA017279, BGIOSGA014412, BGIOSGA017685, BGIOSGA007132, BGIOSGA029881, BGIOSGA035487, BGIOSGA004652, BGIOSGA011349, BGIOSGA032001, BGIOSGA009235, BGIOSGA014846, BGIOSGA033530, BGIOSGA015695,
BGIOSGA002713, BGIOSGA036534, BGIOSGA003209, BGIOSGA030921, BGIOSGA036647, BGIOSGA018371, BGIOSGA024518, BGIOSGA025382, BGIOSGA033353, BGIOSGA005288, BGIOSGA032789, BGIOSGA019175, BGIOSGA027830, BGIOSGA027241, BGIOSGA006210, BGIOSGA032546, BGIOSGA021601, BGIOSGA027420, BGIOSGA014672, BGIOSGA007039, BGIOSGA019867, BGIOSGA000062, BGIOSGA024755, BGIOSGA018952, BGIOSGA028985,
BGIOSGA008186, BGIOSGA011398, BGIOSGA009407, BGIOSGA024949, BGIOSGA005273, BGIOSGA033982, BGIOSGA021559, BGIOSGA020053, BGIOSGA000624, BGIOSGA018722, BGIOSGA008886, BGIOSGA003253, BGIOSGA019247, BGIOSGA010835, BGIOSGA017523, BGIOSGA033118, BGIOSGA012607, BGIOSGA026585, BGIOSGA035871, BGIOSGA024772, BGIOSGA008680, BGIOSGA013850, BGIOSGA034804, BGIOSGA008960, BGIOSGA013103,
BGIOSGA000205, BGIOSGA031592, BGIOSGA012494, BGIOSGA020684, BGIOSGA009737, BGIOSGA032730, BGIOSGA004895, BGIOSGA009725, BGIOSGA033768, BGIOSGA005584, BGIOSGA010144, BGIOSGA026998, BGIOSGA025727, BGIOSGA022856, BGIOSGA037723, BGIOSGA032895, BGIOSGA026388, BGIOSGA023664, BGIOSGA003076, BGIOSGA016341, BGIOSGA003697, BGIOSGA010934, BGIOSGA004853, BGIOSGA001473, BGIOSGA017422,
BGIOSGA024411, BGIOSGA032825, BGIOSGA030659, BGIOSGA007349, BGIOSGA010684, BGIOSGA008751, BGIOSGA026185, BGIOSGA026779, BGIOSGA019076, BGIOSGA004897, BGIOSGA017443, BGIOSGA034453, BGIOSGA025696, BGIOSGA031335, BGIOSGA038683, BGIOSGA015558, BGIOSGA011390, BGIOSGA022555, BGIOSGA032282, BGIOSGA022678, BGIOSGA024715, BGIOSGA030925, BGIOSGA033730, BGIOSGA017475, BGIOSGA016604,
BGIOSGA028487, BGIOSGA003007, BGIOSGA020589, BGIOSGA035410, BGIOSGA014673, BGIOSGA010904, BGIOSGA013988, BGIOSGA026869, BGIOSGA020912, BGIOSGA017944, BGIOSGA000979, BGIOSGA021623, BGIOSGA016995, BGIOSGA006889, BGIOSGA006979, BGIOSGA037278, BGIOSGA031077, BGIOSGA030540, BGIOSGA001952, BGIOSGA021820, BGIOSGA026228, BGIOSGA023635, BGIOSGA027315, BGIOSGA031770, BGIOSGA037081,
BGIOSGA021963, BGIOSGA012001, BGIOSGA022742, BGIOSGA037592, BGIOSGA013638, BGIOSGA035668, BGIOSGA024852, BGIOSGA029465, BGIOSGA010633, BGIOSGA035405, BGIOSGA015279, BGIOSGA000507, BGIOSGA007092, BGIOSGA004667, BGIOSGA021625, BGIOSGA016537, BGIOSGA018029, BGIOSGA003903, BGIOSGA009508, BGIOSGA021564, BGIOSGA027698, BGIOSGA008553, BGIOSGA006363, BGIOSGA022333, BGIOSGA016322,
BGIOSGA016577, BGIOSGA027010, BGIOSGA031945, BGIOSGA008727, BGIOSGA020347, BGIOSGA006205, BGIOSGA035728, BGIOSGA035699, BGIOSGA026299, BGIOSGA019194, BGIOSGA036560, BGIOSGA016762, BGIOSGA035879, BGIOSGA017665, BGIOSGA012437, BGIOSGA010412, BGIOSGA026862, BGIOSGA011261, BGIOSGA028558, BGIOSGA019444, BGIOSGA009806, BGIOSGA031891, BGIOSGA029710, BGIOSGA004299, BGIOSGA028939,
BGIOSGA034360, BGIOSGA032948, BGIOSGA022246, BGIOSGA035608, BGIOSGA020327, BGIOSGA015780, BGIOSGA001692, BGIOSGA017497, BGIOSGA003998, BGIOSGA022129, BGIOSGA012986, BGIOSGA024171, BGIOSGA031482, BGIOSGA030072, BGIOSGA023361, BGIOSGA035657, BGIOSGA019082, BGIOSGA035897, BGIOSGA027030, BGIOSGA016657, BGIOSGA028044, BGIOSGA004069, BGIOSGA038949, BGIOSGA009903, BGIOSGA028331,
BGIOSGA021330, BGIOSGA033307, BGIOSGA003687, BGIOSGA010171, BGIOSGA015774, BGIOSGA004466, BGIOSGA006211, BGIOSGA000029, BGIOSGA024659, BGIOSGA034813, BGIOSGA014094, BGIOSGA003226, BGIOSGA020065, BGIOSGA008774, BGIOSGA012294, BGIOSGA019054, BGIOSGA017016, BGIOSGA038368, BGIOSGA015108, BGIOSGA012085, BGIOSGA029553, BGIOSGA027803, BGIOSGA033608, BGIOSGA023930, BGIOSGA034332,
BGIOSGA010328, BGIOSGA034366, BGIOSGA000690, BGIOSGA001585, BGIOSGA027658, BGIOSGA034161, BGIOSGA031381, BGIOSGA027761, BGIOSGA030131, BGIOSGA016857, BGIOSGA037430, BGIOSGA028952, BGIOSGA002050, BGIOSGA009342, BGIOSGA010516, BGIOSGA011743, BGIOSGA018153, BGIOSGA014886, BGIOSGA005614, BGIOSGA004146, BGIOSGA036049, BGIOSGA014757, BGIOSGA024766, BGIOSGA004638, BGIOSGA029466,
BGIOSGA030716, BGIOSGA027007, BGIOSGA035819, BGIOSGA004645, BGIOSGA025875, BGIOSGA031624, BGIOSGA033612, BGIOSGA021826, BGIOSGA025773, BGIOSGA014455, BGIOSGA033627, BGIOSGA000064, BGIOSGA009109, BGIOSGA010859, BGIOSGA029381, BGIOSGA003802, BGIOSGA017459, BGIOSGA018757, BGIOSGA005323, BGIOSGA005611, BGIOSGA036508, BGIOSGA038009, BGIOSGA033202, BGIOSGA011032, BGIOSGA017593,
BGIOSGA040275, BGIOSGA014410, BGIOSGA019868, BGIOSGA022820, BGIOSGA020765, BGIOSGA008309, BGIOSGA002027, BGIOSGA015794, BGIOSGA022391, BGIOSGA036937, BGIOSGA009484, BGIOSGA010058, BGIOSGA013587, BGIOSGA007638, BGIOSGA031857, BGIOSGA023011, BGIOSGA008883, BGIOSGA018817, BGIOSGA033265, BGIOSGA010751, BGIOSGA014473, BGIOSGA015290, BGIOSGA028694, BGIOSGA027848, BGIOSGA017331,
BGIOSGA024709, BGIOSGA002567, BGIOSGA012126, BGIOSGA023994, BGIOSGA037671, BGIOSGA016010, BGIOSGA010727, BGIOSGA027214, BGIOSGA011526, BGIOSGA004155, BGIOSGA035286, BGIOSGA022971, BGIOSGA020650, BGIOSGA040220, BGIOSGA003239, BGIOSGA002079, BGIOSGA000644, BGIOSGA009061, BGIOSGA040715, BGIOSGA000845, BGIOSGA027102, BGIOSGA028300, BGIOSGA009943, BGIOSGA017322, BGIOSGA035804,
BGIOSGA024238, BGIOSGA020463, BGIOSGA003375, BGIOSGA019372, BGIOSGA037751, BGIOSGA007911, BGIOSGA033981, BGIOSGA019529, BGIOSGA011803, BGIOSGA030689, BGIOSGA037523, BGIOSGA006686, BGIOSGA014544, BGIOSGA021390, BGIOSGA023287, BGIOSGA013689, BGIOSGA010123, BGIOSGA025094, BGIOSGA012806, BGIOSGA019702, BGIOSGA004230, BGIOSGA002811, BGIOSGA026023, BGIOSGA027039, BGIOSGA011776,
BGIOSGA018940, BGIOSGA003939, BGIOSGA016015, BGIOSGA014202, BGIOSGA015107, BGIOSGA014077, BGIOSGA019890, BGIOSGA015367, BGIOSGA011230, BGIOSGA034096, BGIOSGA035725, BGIOSGA033324, BGIOSGA037104, BGIOSGA028862, BGIOSGA007383, BGIOSGA020344, BGIOSGA026977, BGIOSGA026397, BGIOSGA015911, BGIOSGA029459, BGIOSGA007029, BGIOSGA032436, BGIOSGA022728, BGIOSGA007913, BGIOSGA032220,
BGIOSGA017012, BGIOSGA016415, BGIOSGA033377, BGIOSGA000754, BGIOSGA028686, BGIOSGA024712, BGIOSGA033217, BGIOSGA016956, BGIOSGA002875, BGIOSGA007819, BGIOSGA011096, BGIOSGA019099, BGIOSGA012673, BGIOSGA029843, BGIOSGA040238, BGIOSGA024471, BGIOSGA025224, BGIOSGA026543, BGIOSGA013963, BGIOSGA010279, BGIOSGA003644, BGIOSGA012438, BGIOSGA030372, BGIOSGA025587, BGIOSGA015706,
BGIOSGA003422, BGIOSGA032676, BGIOSGA005548, BGIOSGA029050, BGIOSGA032926, BGIOSGA004559, BGIOSGA021157, BGIOSGA005219, BGIOSGA012400, BGIOSGA011081, BGIOSGA005693, BGIOSGA024003, BGIOSGA006190, BGIOSGA019617, BGIOSGA006535, BGIOSGA007772, BGIOSGA016263, BGIOSGA012850, BGIOSGA028466, BGIOSGA006598, BGIOSGA020748, BGIOSGA035434, BGIOSGA006850, BGIOSGA021382, BGIOSGA038718,
BGIOSGA038443, BGIOSGA035876, BGIOSGA033829, BGIOSGA038738, BGIOSGA028343, BGIOSGA008491, BGIOSGA008443, BGIOSGA009394, BGIOSGA036543, BGIOSGA029880, BGIOSGA002953, BGIOSGA007930, BGIOSGA023909, BGIOSGA035455, BGIOSGA004921, BGIOSGA026079, BGIOSGA002577, BGIOSGA002658, BGIOSGA023755, BGIOSGA012363, BGIOSGA033846, BGIOSGA034463, BGIOSGA016909, BGIOSGA027972, BGIOSGA037886,
BGIOSGA001171, BGIOSGA017278, BGIOSGA038493, BGIOSGA004785, BGIOSGA026443, BGIOSGA025455, BGIOSGA032161, BGIOSGA009778, BGIOSGA013434, BGIOSGA003100, BGIOSGA021169, BGIOSGA007312, BGIOSGA014096, BGIOSGA002718, BGIOSGA039536, BGIOSGA013263, BGIOSGA021303, BGIOSGA036136, BGIOSGA017061, BGIOSGA017057, BGIOSGA031659, BGIOSGA004979, BGIOSGA026806, BGIOSGA020510, BGIOSGA007903,
BGIOSGA026444, BGIOSGA025337, BGIOSGA000679, BGIOSGA013113, BGIOSGA007018, BGIOSGA031015, BGIOSGA028066, BGIOSGA015298, BGIOSGA015818, BGIOSGA025409, BGIOSGA007548, BGIOSGA006476, BGIOSGA020300, BGIOSGA001893, BGIOSGA034827, BGIOSGA022485, BGIOSGA022746, BGIOSGA029124, BGIOSGA032767, BGIOSGA000405, BGIOSGA027383, BGIOSGA005794, BGIOSGA028342, BGIOSGA021163, BGIOSGA030751,
BGIOSGA016784, BGIOSGA007728, BGIOSGA011914, BGIOSGA018395, BGIOSGA017440, BGIOSGA009427, BGIOSGA008019, BGIOSGA015425, BGIOSGA007003, BGIOSGA033201, BGIOSGA010818, BGIOSGA001887, BGIOSGA009624, BGIOSGA009059, BGIOSGA024078, BGIOSGA019323, BGIOSGA009865, BGIOSGA034382, BGIOSGA039626, BGIOSGA016885, BGIOSGA006414, BGIOSGA028661, BGIOSGA005481, BGIOSGA021898, BGIOSGA025227,
BGIOSGA008410, BGIOSGA013005, BGIOSGA027155, BGIOSGA023191, BGIOSGA032441, BGIOSGA001902, BGIOSGA000638, BGIOSGA019594, BGIOSGA009203, BGIOSGA027260, BGIOSGA013440, BGIOSGA011396, BGIOSGA001325, BGIOSGA009942, BGIOSGA023432, BGIOSGA029222, BGIOSGA036739, BGIOSGA013823, BGIOSGA017991, BGIOSGA011178, BGIOSGA022347, BGIOSGA034331, BGIOSGA006031, BGIOSGA001411, BGIOSGA030573,
BGIOSGA033842, BGIOSGA040664, BGIOSGA031396, BGIOSGA033248, BGIOSGA012721, BGIOSGA012792, BGIOSGA035990, BGIOSGA011383, BGIOSGA038184, BGIOSGA003408, BGIOSGA029906, BGIOSGA010698, BGIOSGA023586, BGIOSGA014374, BGIOSGA032959, BGIOSGA013584, BGIOSGA022978, BGIOSGA027624, BGIOSGA012615, BGIOSGA007283, BGIOSGA026463, BGIOSGA015099, BGIOSGA029400, BGIOSGA010479, BGIOSGA014815,
BGIOSGA020708, BGIOSGA035803, BGIOSGA015648, BGIOSGA003194, BGIOSGA013112, BGIOSGA011231, BGIOSGA032969, BGIOSGA008911, BGIOSGA015602, BGIOSGA004303, BGIOSGA008264, BGIOSGA018806, BGIOSGA024636, BGIOSGA001340, BGIOSGA003171, BGIOSGA035694, BGIOSGA010480, BGIOSGA020820, BGIOSGA036363, BGIOSGA007681, BGIOSGA008780, BGIOSGA015860, BGIOSGA035916, BGIOSGA019871, BGIOSGA020296,
BGIOSGA015190, BGIOSGA027589, BGIOSGA027865, BGIOSGA020342, BGIOSGA026694, BGIOSGA039273, BGIOSGA036447, BGIOSGA002171, BGIOSGA018155, BGIOSGA019941, BGIOSGA034641, BGIOSGA022120, BGIOSGA025722, BGIOSGA000985, BGIOSGA010804, BGIOSGA035802, BGIOSGA018675, BGIOSGA026829, BGIOSGA040317, BGIOSGA016867, BGIOSGA025020, BGIOSGA026625, BGIOSGA021023, BGIOSGA008050, BGIOSGA033901,
BGIOSGA003600, BGIOSGA038179, BGIOSGA012593, BGIOSGA010779, BGIOSGA034531, BGIOSGA026955, BGIOSGA016557, BGIOSGA000280, BGIOSGA000641, BGIOSGA022949, BGIOSGA013564, BGIOSGA033990, BGIOSGA023733, BGIOSGA015660, BGIOSGA035961, BGIOSGA024643, BGIOSGA024903, BGIOSGA010962, BGIOSGA023880, BGIOSGA028674, BGIOSGA023669, BGIOSGA013857, BGIOSGA006646, BGIOSGA029368, BGIOSGA010988,
BGIOSGA029762, BGIOSGA015754, BGIOSGA022501, BGIOSGA000452, BGIOSGA011199, BGIOSGA026184, BGIOSGA008501, BGIOSGA034394, BGIOSGA006290, BGIOSGA006640, BGIOSGA002882, BGIOSGA002881, BGIOSGA037254, BGIOSGA007371, BGIOSGA037175, BGIOSGA005062, BGIOSGA007543, BGIOSGA027104, BGIOSGA020363, BGIOSGA034794, BGIOSGA031329, BGIOSGA027953, BGIOSGA038046, BGIOSGA039684, BGIOSGA002307,
BGIOSGA019624, BGIOSGA007579, BGIOSGA010394, BGIOSGA034650, BGIOSGA016339, BGIOSGA018214, BGIOSGA012077, BGIOSGA020405, BGIOSGA026775, BGIOSGA033606, BGIOSGA028810, BGIOSGA027095, BGIOSGA003520, BGIOSGA011052, BGIOSGA005445, BGIOSGA033267, BGIOSGA035724, BGIOSGA029632, BGIOSGA006181, BGIOSGA033801, BGIOSGA033853, BGIOSGA023967, BGIOSGA020605, BGIOSGA000440, BGIOSGA004996,
BGIOSGA008384, BGIOSGA022218, BGIOSGA031125, BGIOSGA035450, BGIOSGA014440, BGIOSGA010738, BGIOSGA008361, BGIOSGA015935, BGIOSGA025202, BGIOSGA002999, BGIOSGA026044, BGIOSGA019473, BGIOSGA030784, BGIOSGA023242, BGIOSGA008877, BGIOSGA033105, BGIOSGA013462, BGIOSGA020015, BGIOSGA024374, BGIOSGA037653, BGIOSGA020406, BGIOSGA004660, BGIOSGA009352, BGIOSGA010061, BGIOSGA004305,
BGIOSGA031678, BGIOSGA009868, BGIOSGA005056, BGIOSGA006694, BGIOSGA017659, BGIOSGA029939, BGIOSGA011750, BGIOSGA018846, BGIOSGA000013, BGIOSGA016471, BGIOSGA029542, BGIOSGA018152, BGIOSGA001106, BGIOSGA024773, BGIOSGA011709, BGIOSGA027184, BGIOSGA017486, BGIOSGA003070, BGIOSGA006603, BGIOSGA034406, BGIOSGA012567, BGIOSGA017690, BGIOSGA007532, BGIOSGA012511, BGIOSGA028523,
BGIOSGA038844, BGIOSGA027424, BGIOSGA024137, BGIOSGA025508, BGIOSGA026434, BGIOSGA035436, BGIOSGA033144, BGIOSGA035155, BGIOSGA021863, BGIOSGA025662, BGIOSGA002280, BGIOSGA014280, BGIOSGA037135, BGIOSGA021565, BGIOSGA008589, BGIOSGA010492, BGIOSGA010251, BGIOSGA018146, BGIOSGA006275, BGIOSGA020570, BGIOSGA001255, BGIOSGA011506, BGIOSGA033309, BGIOSGA015862, BGIOSGA002007,
BGIOSGA026170, BGIOSGA009623, BGIOSGA023382, BGIOSGA013835, BGIOSGA027645, BGIOSGA009206, BGIOSGA036689, BGIOSGA030898, BGIOSGA036672, BGIOSGA019943, BGIOSGA001399, BGIOSGA030909, BGIOSGA020553, BGIOSGA030133, BGIOSGA012036, BGIOSGA030872, BGIOSGA010614, BGIOSGA020019, BGIOSGA016173, BGIOSGA013709, BGIOSGA015788, BGIOSGA015050, BGIOSGA021346, BGIOSGA025347, BGIOSGA028945,
BGIOSGA014992, BGIOSGA015995, BGIOSGA011007, BGIOSGA027319, BGIOSGA035528, BGIOSGA000978, BGIOSGA027021, BGIOSGA039522, BGIOSGA023360, BGIOSGA029200, BGIOSGA011476, BGIOSGA018284, BGIOSGA016265, BGIOSGA031162, BGIOSGA037710, BGIOSGA003288, BGIOSGA026731, BGIOSGA005711, BGIOSGA013699, BGIOSGA034997, BGIOSGA020587, BGIOSGA031151, BGIOSGA012637, BGIOSGA037807, BGIOSGA015356,
BGIOSGA032764, BGIOSGA032317, BGIOSGA040188, BGIOSGA023847, BGIOSGA035942, BGIOSGA015153, BGIOSGA009400, BGIOSGA038134, BGIOSGA014831, BGIOSGA030816, BGIOSGA010542, BGIOSGA016300, BGIOSGA004750, BGIOSGA018697, BGIOSGA004926, BGIOSGA035708, BGIOSGA031918, BGIOSGA033468, BGIOSGA023911, BGIOSGA020840, BGIOSGA033187, BGIOSGA033410, BGIOSGA000443, BGIOSGA036818, BGIOSGA006285,
BGIOSGA022843, BGIOSGA004108, BGIOSGA025237, BGIOSGA014940, BGIOSGA002275, BGIOSGA029442, BGIOSGA013466, BGIOSGA011729, BGIOSGA008561, BGIOSGA025677, BGIOSGA021802, BGIOSGA023311, BGIOSGA026163, BGIOSGA028076, BGIOSGA008230, BGIOSGA007827, BGIOSGA025673, BGIOSGA009302, BGIOSGA035933, BGIOSGA012063, BGIOSGA000049, BGIOSGA031522, BGIOSGA015822, BGIOSGA031670, BGIOSGA033461,
BGIOSGA035843, BGIOSGA022786, BGIOSGA024340, BGIOSGA030688, BGIOSGA037698, BGIOSGA032927, BGIOSGA011208, BGIOSGA029383, BGIOSGA029048, BGIOSGA009730, BGIOSGA003719, BGIOSGA002306, BGIOSGA005268, BGIOSGA017348, BGIOSGA015463, BGIOSGA004639, BGIOSGA001358, BGIOSGA037288, BGIOSGA018021, BGIOSGA019524, BGIOSGA016510, BGIOSGA014332, BGIOSGA020063, BGIOSGA033814, BGIOSGA016586,
BGIOSGA029395, BGIOSGA024645, BGIOSGA027421, BGIOSGA020359, BGIOSGA018666, BGIOSGA010300, BGIOSGA010754, BGIOSGA009660, BGIOSGA032237, BGIOSGA032745, BGIOSGA036827, BGIOSGA035202, BGIOSGA020349, BGIOSGA018041, BGIOSGA015509, BGIOSGA010627, BGIOSGA028950, BGIOSGA034998, BGIOSGA029202, BGIOSGA033816, BGIOSGA016507, BGIOSGA016029, BGIOSGA011779, BGIOSGA023256, BGIOSGA031030,
BGIOSGA037994, BGIOSGA036582, BGIOSGA031878, BGIOSGA036514, BGIOSGA014945, BGIOSGA002605, BGIOSGA028449, BGIOSGA018251, BGIOSGA025369, BGIOSGA031691, BGIOSGA028752, BGIOSGA034026, BGIOSGA016172, BGIOSGA021700, BGIOSGA037497, BGIOSGA003749, BGIOSGA014060, BGIOSGA012230, BGIOSGA033571, BGIOSGA031235, BGIOSGA014124, BGIOSGA009171, BGIOSGA017899, BGIOSGA015423, BGIOSGA024764

Regulon: BGIOSGA026461 targets
